Organism: Pelistega ratti. Proteins placed by automatic annotation (unreviewed entries).

Sub-pathway: protein N(6)-(lipoyl)lysine from octanoyl-[acyl-carrier-protein]
Step 1 of 2: lipoyl(octanoyl) transferase (EC 2.3.1.181). Genes: lipB (F9B74_04415, A0A6L9Y522)
  octanoyl-[ACP] + L-lysyl-[protein] = N(6)-octanoyl-L-lysyl-[protein] + holo-[ACP] + H(+) [RHEA:17665]
Step 2 of 2: lipoyl synthase (EC 2.8.1.8). Genes: lipA (F9B74_06670, A0A6L9Y6R4)
  [[Fe-S] cluster scaffold protein carrying a second [4Fe-4S](2+) cluster] + N(6)-octanoyl-L-lysyl-[protein] + 2 oxidized [2Fe-2S]-[ferredoxin] + 2 S-adenosyl-L-methionine + 4 H(+) = [[Fe-S] cluster scaffold protein] + N(6)-[(R)-dihydrolipoyl]-L-lysyl-[protein] + 4 Fe(3+) + 2 hydrogen sulfide + 2 5'-deoxyadenosine + 2 L-methionine + 2 reduced [2Fe-2S]-[ferredoxin] [RHEA:16585]

Pathway: protein lipoylation via endogenous pathway (protein modification) in Pelistega ratti.
